# Pentose phosphate pathway - Microbulbifer variabilis
KEGG pathway mvb00030
Organism: Microbulbifer variabilis (Prokaryotes > Bacteria > other Gammaproteobacteria > Microbulbifer)
The steps and any description are KEGG's general ones. This genome's genes are matched to them by orthology.
Only part of this genome's gene assignments is listed here.
Class: Metabolism > Carbohydrate metabolism

Pentose phosphate pathway (Pentose phosphate cycle) (module M00004, complete in this genome)
(1) beta-D-Glucose 6-phosphate => D-Glucono-1,5-lactone 6-phosphate. beta-D-Glucose 6-phosphate + NADP+ <=> D-Glucono-1,5-lactone 6-phosphate + NADPH + H+ (R02736, EC 1.1.1.363, 1.1.1.49). Catalysed by glucose-6-phosphate 1-dehydrogenase: zwf (MJO52_16455). Alternatively: beta-D-Glucose 6-phosphate + NAD+ <=> D-Glucono-1,5-lactone 6-phosphate + NADH + H+ (R10907, EC 1.1.1.363). Catalysed by glucose-6-phosphate 1-dehydrogenase: zwf.
(2) D-Glucono-1,5-lactone 6-phosphate => 6-Phospho-D-gluconate. D-Glucono-1,5-lactone 6-phosphate + H2O <=> 6-Phospho-D-gluconate (R02035, EC 3.1.1.31). Catalysed by 6-phosphogluconolactonase: pgl (MJO52_16450).
(3) 6-Phospho-D-gluconate => D-Ribulose 5-phosphate. 6-Phospho-D-gluconate + NADP+ <=> D-Ribulose 5-phosphate + CO2 + NADPH + H+ (R01528, EC 1.1.1.44). Catalysed by 6-phosphogluconate dehydrogenase: gndA (MJO52_14410). Alternatively: 6-Phospho-D-gluconate + NAD+ <=> D-Ribulose 5-phosphate + CO2 + NADH + H+ (R10221, EC 1.1.1.343). Catalysed by 6-phosphogluconate dehydrogenase: gndA.
(4) D-Ribulose 5-phosphate <=> D-Xylulose 5-phosphate (R01529, EC 5.1.3.1). Catalysed by ribulose-phosphate 3-epimerase: rpe (MJO52_02185).
(5) From the product of step 3: D-Ribulose 5-phosphate <=> D-Ribose 5-phosphate. D-Ribose 5-phosphate <=> D-Ribulose 5-phosphate (R01056, EC 5.3.1.6). Catalysed by ribose 5-phosphate isomerase A: rpiA (MJO52_19375).
(6) D-Ribose 5-phosphate + D-Xylulose 5-phosphate <=> Sedoheptulose 7-phosphate + D-Glyceraldehyde 3-phosphate. Sedoheptulose 7-phosphate + D-Glyceraldehyde 3-phosphate <=> D-Ribose 5-phosphate + D-Xylulose 5-phosphate (R01641, EC 2.2.1.1). Catalysed by transketolase: tkt (MJO52_13495), tkt (MJO52_20540).
(7) Sedoheptulose 7-phosphate + D-Glyceraldehyde 3-phosphate <=> D-Erythrose 4-phosphate + D-Fructose 6-phosphate (R08575, EC 2.2.1.2). Catalysed by transaldolase: tal (MJO52_04185).
(8) D-Erythrose 4-phosphate + D-Xylulose 5-phosphate <=> D-Fructose 6-phosphate + D-Glyceraldehyde 3-phosphate. D-Fructose 6-phosphate + D-Glyceraldehyde 3-phosphate <=> D-Erythrose 4-phosphate + D-Xylulose 5-phosphate (R01067, EC 2.2.1.1). Catalysed by transketolase: tkt.
(9) D-Fructose 6-phosphate <=> alpha-D-Glucose 6-phosphate. alpha-D-Glucose 6-phosphate <=> D-Fructose 6-phosphate (R13199, EC 5.3.1.9). Catalysed by glucose-6-phosphate isomerase: pgi (MJO52_04695).
(10) alpha-D-Glucose 6-phosphate <=> beta-D-Glucose 6-phosphate (R02739, EC 5.3.1.9). Catalysed by glucose-6-phosphate isomerase: pgi.

Entner-Doudoroff pathway, glucose-6P => glyceraldehyde-3P + pyruvate (module M00008, complete in this genome)
(1) beta-D-Glucose 6-phosphate => D-Glucono-1,5-lactone 6-phosphate. Reaction R02736 (zwf), as in step 1 of module M00004.
(2) D-Glucono-1,5-lactone 6-phosphate => 6-Phospho-D-gluconate. Reaction R02035 (pgl), as in step 2 of module M00004.
(3) 6-Phospho-D-gluconate => 2-Dehydro-3-deoxy-6-phospho-D-gluconate. 6-Phospho-D-gluconate <=> 2-Dehydro-3-deoxy-6-phospho-D-gluconate + H2O (R02036, EC 4.2.1.12). Catalysed by phosphogluconate dehydratase: edd (MJO52_16460).
(4) 2-Dehydro-3-deoxy-6-phospho-D-gluconate <=> D-Glyceraldehyde 3-phosphate + Pyruvate (R05605, EC 4.1.2.14). Catalysed by 2-dehydro-3-deoxyphosphogluconate aldolase / (4S)-4-hydroxy-2-oxoglutarate aldolase: MJO52_16445.

Formaldehyde assimilation, ribulose monophosphate pathway (module M00345, partly present)
(1) D-Ribulose 5-phosphate + Formaldehyde <=> D-arabino-Hex-3-ulose 6-phosphate. Reaction R05338.
(2) D-arabino-Hex-3-ulose 6-phosphate <=> D-Fructose 6-phosphate. Reaction R05339.
(3) D-Fructose 6-phosphate => D-Fructose 1,6-bisphosphate. ATP + D-Fructose 6-phosphate <=> ADP + D-Fructose 1,6-bisphosphate (R00756, EC 2.7.1.11). Catalysed by ATP-dependent phosphofructokinase / diphosphate-dependent phosphofructokinase: MJO52_16870.
(4) D-Fructose 1,6-bisphosphate <=> D-Glyceraldehyde 3-phosphate. D-Fructose 1,6-bisphosphate <=> Glycerone phosphate + D-Glyceraldehyde 3-phosphate (R01068, EC 4.1.2.13). Catalysed by fructose-bisphosphate aldolase, class I: MJO52_15290; fructose-bisphosphate aldolase, class II: fba (MJO52_19675).

Further reactions
D-Ribose 5-phosphate <=> 5-Phospho-alpha-D-ribose 1-diphosphate. ATP + D-Ribose 5-phosphate <=> AMP + 5-Phospho-alpha-D-ribose 1-diphosphate (R01049, EC 2.7.6.1). Catalysed by ribose-phosphate pyrophosphokinase: prs (MJO52_00310), MJO52_16300.
D-Fructose 6-phosphate <=> D-Fructose 1,6-bisphosphate. Diphosphate + D-Fructose 6-phosphate <=> Orthophosphate + D-Fructose 1,6-bisphosphate (R00764, EC 2.7.1.90). Catalysed by ATP-dependent phosphofructokinase / diphosphate-dependent phosphofructokinase: MJO52_16870.
alpha-D-Glucose 6-phosphate <=> beta-D-Fructose 6-phosphate (R02740, EC 5.3.1.9). Catalysed by glucose-6-phosphate isomerase: pgi.
D-Glucono-1,5-lactone => D-Gluconic acid. D-Glucono-1,5-lactone + H2O <=> D-Gluconic acid (R01519, EC 3.1.1.17). Catalysed by gluconolactonase: MJO52_06125, MJO52_09535.
alpha-D-Ribose 1-phosphate <=> D-Ribose 5-phosphate (R01057, EC 5.4.2.2). Catalysed by phosphomannomutase / phosphoglucomutase: MJO52_20830.

Modules complete in this genome
Pentose phosphate pathway (Pentose phosphate cycle) (M00004)
PRPP biosynthesis, ribose-5P => PRPP (M00005)
Pentose phosphate pathway, oxidative phase, glucose-6P => ribulose-5P (M00006)
Pentose phosphate pathway, non-oxidative phase, fructose-6P => ribose-5P (M00007)
Entner-Doudoroff pathway, glucose-6P => glyceraldehyde-3P + pyruvate (M00008)
